FMN biosynthesis in Panthera tigris altaica

Class: Cofactor biosynthesis. Proteins placed by automatic annotation (unreviewed entries).

Other members. Genes: RFK (A0A8C9K3D6)
